Organism: Olea europaea
Source: MapMan bin assignment (PLAZA 5.0)

Genes assigned to this bin (2):
- Oeu007615.3
- Oeu013861.1

MapMan bin: Protein homeostasis > protein quality control > smallHsp holdase chaperone activities > class-C-VI protein
Identifier: 19.1.8.6
Parent bin: Protein homeostasis > protein quality control > smallHsp holdase chaperone activities
